Organism: Quercus lobata
Source: ValleyoakCyc enzyme list, placed on PMN pathways by enzyme name (computationally predicted pathway/genome database)

Steps:
1. hν [cytosol] + 2 plastoquinone + 4 H+ [out] + 2 H2O [in] => 2 plastoquinol + 4 H+ [in] + dioxygen [in] (EC 1.10.3.9)
   enzyme: photosystem II, encoded by QL07P012688, QL07P012806, QL08P013481, QL08P013801, QL01P033029, QL02P000175, QL02P008304, QL09P028661, QL02P015743, QL02P016048, QL02P054670, QL02P061035, QL03P016892, QL12P031282, QL03P047096, QL93P0270_0018, QL93P0276_0008, QL93P0311_0003, QL93P1043_0014, QL93P1098_0003, QL93P2019_0001
2. a plastoquinol + 2 oxidized plastocyanin [in] + 2 H+ [out] => a plastoquinone + 4 H+ [in] + 2 reduced plastocyanin [in] (EC 7.1.1.6)
   enzyme: plastoquinol-plastocyanin reductase, encoded by QL08P036617, QL93P0311_0014, QL93P1043_0003, QL93P1043_0018
3. hν [cytosol] + a reduced plastocyanin [in] + an oxidized ferredoxin [iron-sulfur] cluster [out] => an oxidized plastocyanin [in] + a reduced ferredoxin [iron-sulfur] cluster [out] (EC 1.97.1.12)
   enzyme: photosystem I, encoded by QL05P054070, QL05P062860, QL07P017881, QL01P011787, QL08P000538, QL08P047468, QL02P001672, QL11P040600, QL93P0270_0013, QL93P1000_0001, QL93P1046_0001, QL93P2019_0006
4. NADP+ [out] + H+ [out] + 2 reduced ferredoxin [iron-sulfur] cluster [out] <=> 2 oxidized ferredoxin [iron-sulfur] cluster [out] + NADPH [out] (EC 1.18.1.2)
   no enzyme is linked to this step in the database
5. glycerone phosphate + D-glyceraldehyde 3-phosphate <=> β-D-fructofuranose 1,6-bisphosphate (EC 4.1.2.13)
   enzyme: fructose-bisphosphate aldolase, encoded by QL01P003117, QL07P040292, QL07P040410, QL08P002528, QL02P005106, QL10P030432, QL11P020910, QL11P046373
   follows step 13
6. β-D-fructofuranose 1,6-bisphosphate + H2O => β-D-fructofuranose 6-phosphate + phosphate (EC 3.1.3.11; location: periplasm (sensu Gram-negative Bacteria), cytosol)
   enzyme: fructose-1,6-bisphosphatase, encoded by QL07P027564, QL07P027569, QL02P024026, QL11P018817, QL11P018826, QL11P025304, QL03P004186
7. β-D-fructofuranose 6-phosphate + D-glyceraldehyde 3-phosphate <=> D-erythrose 4-phosphate + D-xylulose 5-phosphate (EC 2.2.1.1)
   enzyme: transketolase, encoded by QL08P052781, QL08P055320
8. D-xylulose 5-phosphate <=> D-ribulose 5-phosphate (EC 5.1.3.1)
   enzyme: ribulose-phosphate 3-epimerase, encoded by QL10P017560, QL02P071808
   follows step 16
9. D-ribulose 5-phosphate + ATP => H+ + D-ribulose-1,5-bisphosphate + ADP (EC 2.7.1.19)
   enzyme: phosphoribulokinase, encoded by QL12P000321
   follows step 17
10. D-ribulose-1,5-bisphosphate + CO2 + H2O => 2 3-phospho-D-glycerate + 2 H+ (EC 4.1.1.39)
   enzyme: ribulose bisphosphate carboxylase, encoded by QL07P017870, QL02P052407, QL02P097931, QL93P0311_0021, QL93P0403_0058
11. 3-phospho-D-glycerate + ATP <=> 3-phospho-D-glyceroyl phosphate + ADP (EC 2.7.2.3)
   enzyme: phosphoglycerate kinase, encoded by QL04P083978, QL04P084002, QL11P017693, QL11P017758, QL12P027502
12. 3-phospho-D-glyceroyl phosphate + NADPH + H+ => D-glyceraldehyde 3-phosphate + phosphate + NADP+ (EC 1.2.1.13)
   enzyme: glyceraldehyde-3-phosphate dehydrogenase, encoded by QL04P090732, QL09P016656, QL02P015244, QL10P004789, QL02P051555, QL02P068153, QL02P072785, QL03P047999, QL03P055023
13. D-glyceraldehyde 3-phosphate <=> glycerone phosphate (EC 5.3.1.1)
   enzyme: triose-phosphate isomerase, encoded by QL01P031790, QL08P059676, QL11P047522
14. D-sedoheptulose 1,7-bisphosphate <=> glycerone phosphate + D-erythrose 4-phosphate (EC 4.1.2.13)
   no enzyme is linked to this step in the database
15. H2O + D-sedoheptulose 1,7-bisphosphate => D-sedoheptulose 7-phosphate + phosphate (EC 3.1.3.37)
   no enzyme is linked to this step in the database
16. D-sedoheptulose 7-phosphate + D-glyceraldehyde 3-phosphate <=> D-ribose 5-phosphate + D-xylulose 5-phosphate (EC 2.2.1.1)
   enzyme: transketolase, encoded by QL08P052781, QL08P055320
17. D-ribose 5-phosphate <=> D-ribulose 5-phosphate (EC 5.3.1.6)
   enzyme: ribose-5-phosphate isomerase, encoded by QL05P065109, QL07P011181, QL01P002250, QL03P024530, QL03P024564, QL03P025013

Genes (85): QL07P012688, QL07P012806, QL08P013481, QL08P013801, QL01P033029, QL02P000175, QL02P008304, QL09P028661, QL02P015743, QL02P016048, PQL3, PSBX, PPD1, PPD5, QL03P047096, QL93P0270_0018, QL93P0276_0008, QL93P0311_0003, QL93P1043_0014, QL93P1098_0003, QL93P2019_0001, PETC, QL93P0311_0014, QL93P1043_0003, QL93P1043_0018, PSAK, PSAF, QL07P017881, QL01P011787, PSAG, PSI-P, PSAN, QL11P040600, QL93P0270_0013, QL93P1000_0001, QL93P1046_0001, QL93P2019_0006, PDE345, QL07P040292, QL07P040410, QL08P002528, QL02P005106, QL10P030432, QL11P020910, QL11P046373, QL07P027564, QL07P027569, QL02P024026, QL11P018817, QL11P018826, QL11P025304, QL03P004186, QL08P052781, QL08P055320, RPE, QL02P071808, PRK, QL07P017870, QL02P052407, QL02P097931, QL93P0311_0021, QL93P0403_0058, QL04P083978, QL04P084002, QL11P017693, QL11P017758, QL12P027502, QL04P090732, QL09P016656, GAPB, QL10P004789, QL02P051555, QL02P068153, QL02P072785, QL03P047999, QL03P055023, QL01P031790, TPI, TIM, QL05P065109, QL07P011181, QL01P002250, DRT102, QL03P024564, EMB3119

This is the pathway oxygenic photosynthesis

Identifier: PHOTOALL-PWY
Synonyms: C3 photosynthesis
Pathway class: Photosynthesis
Sub-pathways: Calvin-Benson-Bassham cycle; photosynthesis light reactions
Linked pathways: CO2 -> CO2 input
Expected taxonomic range: Glaucocystophyceae; Haptophyceae; Rhizaria; stramenopiles; Cryptophyta; Euglenozoa; Rhodophyta; Cyanobacteriota; Viridiplantae

Summary (from the reference record of this pathway):
Photosynthesis is a process in which energy from sunlight is harvested and used to fix CO2 into carbohydrates. Photosynthesis occurrs in bacteria, algae, phytoplankton and higher plants. During photosynthesis the solar energy is trapped by light-harvesting complexes, and used to split a donor molecule, generating high potential electrons that are channeled to NADP+, forming NADPH, which can be used to reduce CO2.

In oxygenic photosynthesis the donor molecule is water, resulting in the release of molecular dioxygen. Some bacteria perform anoxygenic photosynthesis, in which different donor molecules are used for production of high potential electrons. An example are phototrophic sufur bacteria, which use sulfide, releasing molecular sulfur as a by-product.

Photosynthesis is divided into two general subprocesses: the "light reactions" and the "dark reactions". The light reactions comprise the trapping of sunlight, the production of NADPH and ATP, and the release of molecular dioxygen (see photosynthesis light reactions).

The dark reactions, better known as the Calvin-Benson-Bassham cycle, comprise of the use of NADPH and ATP to fix CO2 and produce carbohydrates.
